Threonine and Lysine Metabolism in Pseudoalteromonas tunicata D2
Subsystem of EMBL GEMs Pseudoalteromonas tunicata D2, a genome-scale metabolic model of Pseudoalteromonas tunicata D2. It holds 14 reactions and 22 genes.
The model file names no subsystems; reactions are grouped by the subsystem or pathway that their identifiers have in BiGG, VMH, KEGG or MetaCyc, so a group may be only a fragment of its pathway.

reaction | equation | compartment | EC | gene rule | PMID
Aspartate kinase | L-Aspartate + ATP <=> 4-Phospho-L-aspartate + ADP | cytosol | 2.7.2.4 | WP_009837529.1 or WP_009838514.1 or WP_009840463.1 or WP_009840545.1 | -
Aspartate-semialdehyde dehydrogenase | L-Aspartate 4-semialdehyde + Nicotinamide adenine dinucleotide phosphate + Phosphate <=> 4-Phospho-L-aspartate + H+ + Nicotinamide adenine dinucleotide phosphate - reduced | cytosol | 1.2.1.11 | WP_009838706.1 or WP_040643426.1 | -
L-allo-threonine dehydrogenase | L-Allo-threonine + Nicotinamide adenine dinucleotide phosphate <=> L-2-Amino-3-oxobutanoate + H+ + Nicotinamide adenine dinucleotide phosphate - reduced | cytosol | 1.1.1.381 | WP_009839192.1 | -
Homoserine dehydrogenase (NADPH) | L-Homoserine + Nicotinamide adenine dinucleotide phosphate <=> L-Aspartate 4-semialdehyde + H+ + Nicotinamide adenine dinucleotide phosphate - reduced | cytosol | 1.1.1.3 | WP_009837529.1 or WP_009840545.1 | -
Dihydrodipicolinate synthase | L-Aspartate 4-semialdehyde + Pyruvate => 2,3-Dihydrodipicolinate + H+ + 2 H2O | cytosol | - | WP_009836757.1 or WP_009838499.1 or WP_040643850.1 | -
Dihydrodipicolinate reductase (NADPH) | 2,3-Dihydrodipicolinate + H+ + Nicotinamide adenine dinucleotide phosphate - reduced => Nicotinamide adenine dinucleotide phosphate + 2,3,4,5-Tetrahydrodipicolinate | cytosol | 1.3.1.26 | WP_009837153.1 | -
Tetrahydrodipicolinate succinylase | H2O + Succinyl-CoA + 2,3,4,5-Tetrahydrodipicolinate => Coenzyme A + N-Succinyl-2-L-amino-6-oxoheptanedioate | cytosol | 2.3.1.117 | WP_009837284.1 | -
Succinyldiaminopimelate transaminase | 2-Oxoglutarate + N-Succinyl-LL-2,6-diaminoheptanedioate <=> L-Glutamate + N-Succinyl-2-L-amino-6-oxoheptanedioate | cytosol | 2.6.1.17 | WP_009836713.1 | -
Homoserine kinase | ATP + L-Homoserine => ADP + H+ + O-Phospho-L-homoserine | cytosol | 2.7.1.39 | WP_009837528.1 | -
Threonine synthase | H2O + O-Phospho-L-homoserine => Phosphate + L-Threonine | cytosol | 4.2.3.1 | WP_040643666.1 | -
Succinyl-diaminopimelate desuccinylase | H2O + N-Succinyl-LL-2,6-diaminoheptanedioate => LL-2,6-Diaminoheptanedioate + Succinate | cytosol | 3.5.1.18 | WP_009837006.1 or WP_009837164.1 or WP_009839639.1 | -
Diaminopimelate epimerase | LL-2,6-Diaminoheptanedioate <=> Meso-2,6-Diaminoheptanedioate | cytosol | 5.1.1.7 | WP_009839282.1 | -
Diaminopimelate decarboxylase | Meso-2,6-Diaminoheptanedioate + H+ => CO2 + L-Lysine | cytosol | 4.1.1.20 | WP_009837926.1 or WP_009839281.1 | -
Lysine decarboxylase | H+ + L-Lysine => 1,5-Diaminopentane + CO2 | cytosol | 4.1.1.18 | WP_009837048.1 | -

Genes: WP_009838706.1, WP_040643426.1, WP_009837529.1, WP_009838514.1, WP_009840463.1, WP_009840545.1, WP_009839192.1, WP_009837926.1, WP_009839281.1, WP_009839282.1, WP_009837153.1, WP_009836757.1, WP_009838499.1, WP_040643850.1, WP_009837528.1, WP_009837048.1, WP_009837006.1, WP_009837164.1, WP_009839639.1, WP_009836713.1, WP_009837284.1, WP_040643666.1